# Nucleotide metabolism > purines > ribonucleotide (RN) anabolism > glycinamide RN transformylase

Organism: Citrus clementina
Source: MapMan bin assignment (PLAZA 5.0)

Genes assigned to this bin (1):
- LOC18051039 (phosphoribosylglycinamide formyltransferase, chloroplastic)

Identifier: 6.1.1.3
Parent bin: Nucleotide metabolism > purines > ribonucleotide (RN) anabolism
